Coenzyme metabolism > prenylquinone biosynthesis > plastoquinone biosynthesis > homogentisate solanesyltransferase (HST)
Fragaria vesca, MapMan bin assignment (PLAZA 5.0)

Identifier: 7.8.4.1
Parent bin: Coenzyme metabolism > prenylquinone biosynthesis > plastoquinone biosynthesis

Genes assigned to this bin (1):
- FvH4_6g21320
